Menaquinone biosynthesis in Georgenia faecalis ZLJ0423

Genome GCF_003710105.1 (Actinomycetota); 9 of 12 orthologous groups present.

- MenF, Isochorismate synthase (COG1169; EC 5.4.4.2): EBO36_RS12850 (WP_122824977.1, 424 aa)
- MenD, 2-succinyl-5-enolpyruvyl-6-hydroxy-3-cyclohexene-1-carboxylate synthase (COG1165; EC 2.2.1.9): EBO36_RS12860 (WP_122825662.1, 579 aa)
- MenH, 2-succinyl-6-hydroxy-2,4-cyclohexadiene-1-carboxylate synthase (COG0596; EC 4.2.99.20): EBO36_RS00870 (WP_122822945.1, 303 aa), EBO36_RS03685 (WP_122823418.1, 271 aa), EBO36_RS03895 (WP_122823455.1, 276 aa), EBO36_RS05405 (WP_122823709.1, 391 aa), EBO36_RS06640 (WP_122823913.1, 286 aa), EBO36_RS06850 (WP_122823951.1, 427 aa), EBO36_RS07365 (WP_122824045.1, 265 aa), EBO36_RS09260 (WP_122825571.1, 408 aa), EBO36_RS11225 (WP_122824697.1, 291 aa), EBO36_RS12645 (WP_122824943.1, 242 aa), EBO36_RS13935 (WP_122825144.1, 256 aa), EBO36_RS14180 (WP_122825700.1, 274 aa)
- MenE/FadK, O-succinylbenzoic acid-CoA ligase (COG0318; EC 6.2.1.26): EBO36_RS04795 (WP_244925360.1, 922 aa), EBO36_RS07400 (WP_122824051.1, 488 aa), EBO36_RS10110 (WP_122824498.1, 567 aa), EBO36_RS12890 (WP_164471470.1, 404 aa)
- MenB, 1,4-dihydroxy-2-naphthoyl-CoA synthase (COG0447; EC 4.1.3.36): EBO36_RS12880 (WP_244925288.1, 326 aa)
- FadM, 1,4-dihydroxy-2-naphthoyl-CoA hydrolase (COG0824; EC 3.1.2.28): EBO36_RS10940 (WP_122824647.1, 189 aa)
- MenA, 1,4-dihydroxy-2-naphthoate polyprenyltransferase (COG1575; EC 2.5.1.74): EBO36_RS12895 (WP_122824982.1, 289 aa)
- Add, 6-amino-6-deoxyfutalosine deaminase (COG1816; EC 3.5.4.40): EBO36_RS07240 (WP_222928790.1, 339 aa), EBO36_RS12640 (WP_122824942.1, 335 aa)
- MtnN, Futalosine hydrolase (COG0775; EC 3.2.2.26): EBO36_RS00175 (WP_241237090.1, 245 aa)
Not found in this genome: MenC (COG1441), MqnA (COG1427), MqnD (COG2107)
